RNA degradation - Citricoccus muralis
KEGG pathway cmua03018
Organism: Citricoccus muralis (Prokaryotes > Bacteria > Actinomycetota > Citricoccus)
The steps and any description are KEGG's general ones. This genome's genes are matched to them by orthology.
Class: Genetic Information Processing > Folding, sorting and degradation

The correct processing, quality control and turnover of cellular RNA molecules are critical to many aspects in the expression of genetic information. In eukaryotes, two major pathways of mRNA decay exist and both pathways are initiated by poly(A) shortening of the mRNA. In the 5' to 3' pathway, this is followed by decapping which then permits the 5' to 3' exonucleolytic degradation of transcripts. In the 3' to 5' pathway, the exosome, a large multisubunit complex, plays a key role. The exosome exists in archaeal cells, too. In bacteria, endoribonuclease E, a key enzyme involved in RNA decay and processing, organizes a protein complex called degradosome. RNase E or R interacts with the phosphate-dependent exoribonuclease polynucleotide phosphorylase, DEAD-box helicases, and additional factors in the RNA-degrading complex.

Genes
- eno (P8192_04400): phosphopyruvate hydratase [K01689; EC 4.2.1.11]
- P8192_05745: polyribonucleotide nucleotidyltransferase [K00962; EC 2.7.7.8]
- P8192_11055: DEAD/DEAH box helicase [K05592; EC 5.6.2.7]
- P8192_03400: RecQ family ATP-dependent DNA helicase [K03654; EC 5.6.2.4]
- rho (P8192_06145): transcription termination factor Rho [K03628]
- P8192_05775: ribonuclease J [K12574; EC 3.1.-.-]
- dnaK (P8192_11725): molecular chaperone DnaK [K04043]
- groL (P8192_03870): chaperonin GroEL [K04077; EC 5.6.1.7]
- groL (P8192_10350): chaperonin GroEL [K04077; EC 5.6.1.7]
- ppk2 (P8192_06805): polyphosphate kinase 2 [K22468; EC 2.7.4.34]
- P8192_14375: CCA tRNA nucleotidyltransferase [K00974; EC 2.7.7.72, 3.1.3.-, 3.1.4.-]
